Organism: Photobacterium swingsii. Proteins placed by automatic annotation (unreviewed entries).

Sub-pathway: protein N(6)-(lipoyl)lysine from octanoyl-[acyl-carrier-protein]
Step 1 of 2: lipoyl(octanoyl) transferase (EC 2.3.1.181). Genes: lipB (C9I94_00180, A0A0J8V7V2)
  octanoyl-[ACP] + L-lysyl-[protein] = N(6)-octanoyl-L-lysyl-[protein] + holo-[ACP] + H(+) [RHEA:17665]
Step 2 of 2: lipoyl synthase (EC 2.8.1.8). Genes: lipA (C9I94_00175, A0A0J8XTR0)
  [[Fe-S] cluster scaffold protein carrying a second [4Fe-4S](2+) cluster] + N(6)-octanoyl-L-lysyl-[protein] + 2 oxidized [2Fe-2S]-[ferredoxin] + 2 S-adenosyl-L-methionine + 4 H(+) = [[Fe-S] cluster scaffold protein] + N(6)-[(R)-dihydrolipoyl]-L-lysyl-[protein] + 4 Fe(3+) + 2 hydrogen sulfide + 2 5'-deoxyadenosine + 2 L-methionine + 2 reduced [2Fe-2S]-[ferredoxin] [RHEA:16585]

Pathway: protein lipoylation via endogenous pathway (protein modification) in Photobacterium swingsii.
